Pathway: Pantothenate and CoA biosynthesis - Streptomyces stoeckheimensis
KEGG pathway ssto00770
Organism: Streptomyces stoeckheimensis (Prokaryotes > Bacteria > Actinomycetota > Streptomyces)
Projected from a reference pathway through KEGG orthologs, so not all of it need apply to this organism.
Only part of this genome's gene assignments is listed here.
Class: Metabolism > Metabolism of cofactors and vitamins

[Pantothenate biosynthesis, valine/L-aspartate => pantothenate (module M00119, complete in this genome)]
(1) L-Valine <=> 3-Methyl-2-oxobutanoic acid. Reaction R01214.
(2) 3-Methyl-2-oxobutanoic acid => 2-Dehydropantoate. 5,10-Methylenetetrahydrofolate + 3-Methyl-2-oxobutanoic acid + H2O <=> Tetrahydrofolate + 2-Dehydropantoate (R01226, EC 2.1.2.11). Catalysed by 3-methyl-2-oxobutanoate hydroxymethyltransferase: panB (ACE1OC_28665).
(3) 2-Dehydropantoate <=> (R)-Pantoate. Reaction R02472.
(4) New starting compound: L-Aspartate => beta-Alanine. L-Aspartate <=> beta-Alanine + CO2 (R00489, EC 4.1.1.11). Catalysed by aspartate 1-decarboxylase: panD (ACE1OC_05815).
(5) (R)-Pantoate + beta-Alanine => Pantothenate. ATP + (R)-Pantoate + beta-Alanine <=> AMP + Diphosphate + Pantothenate (R02473, EC 6.3.2.1). Catalysed by pantoate--beta-alanine ligase: panC (ACE1OC_18135).

[Coenzyme A biosynthesis, pantothenate => CoA (module M00120, complete in this genome)]
(1) Pantothenate => D-4'-Phosphopantothenate. ATP + Pantothenate <=> ADP + D-4'-Phosphopantothenate (R03018, EC 2.7.1.33). Catalysed by type I pantothenate kinase: coaA (ACE1OC_16605).
(2) D-4'-Phosphopantothenate => (R)-4'-Phosphopantothenoyl-L-cysteine. Reaction R04230 or R04231.
(3) (R)-4'-Phosphopantothenoyl-L-cysteine => Pantetheine 4'-phosphate. Reaction R03269.
(4) Pantetheine 4'-phosphate <=> Dephospho-CoA. ATP + Pantetheine 4'-phosphate <=> Diphosphate + Dephospho-CoA (R03035, EC 2.7.7.3). Catalysed by pantetheine-phosphate adenylyltransferase: coaD (ACE1OC_12265).
(5) Dephospho-CoA => CoA. ATP + Dephospho-CoA <=> ADP + CoA (R00130, EC 2.7.1.24). Catalysed by dephospho-CoA kinase: coaE (ACE1OC_30380).

[Further reactions]
- 3-Aminopropanal => beta-Alanine. 3-Aminopropanal + NAD+ + H2O <=> beta-Alanine + NADH + H+ (R00904, EC 1.2.1.3). Catalysed by aldehyde dehydrogenase (NAD+): ACE1OC_18340.
- Pyruvate => (S)-2-Acetolactate. (S)-2-Acetolactate + CO2 <=> 2 Pyruvate (R00226, EC 2.2.1.6). Catalysed by acetolactate synthase I/III small subunit: ilvN (ACE1OC_12580).
- (S)-2-Acetolactate => (R)-2,3-Dihydroxy-3-methylbutanoate. (R)-2,3-Dihydroxy-3-methylbutanoate + NADP+ <=> (S)-2-Acetolactate + NADPH + H+ (R04439, EC 1.1.1.86). Catalysed by ketol-acid reductoisomerase: ilvC (ACE1OC_12575).
- (R)-2,3-Dihydroxy-3-methylbutanoate => 3-Methyl-2-oxobutanoic acid. (R)-2,3-Dihydroxy-3-methylbutanoate <=> 3-Methyl-2-oxobutanoic acid + H2O (R04441, EC 4.2.1.9). Catalysed by dihydroxy-acid dehydratase: ilvD (ACE1OC_17990).
- 5,6-Dihydrouracil => 3-Ureidopropionate. 5,6-Dihydrouracil + H2O <=> 3-Ureidopropionate (R02269, EC 3.5.2.2). Catalysed by dihydropyrimidinase: hydA (ACE1OC_08680).
- Pantetheine => Pantetheine 4'-phosphate. ATP + Pantetheine <=> ADP + Pantetheine 4'-phosphate (R02971, EC 2.7.1.33). Catalysed by type I pantothenate kinase: coaA.
- N-((R)-Pantothenoyl)-L-cysteine => (R)-4'-Phosphopantothenoyl-L-cysteine. ATP + N-((R)-Pantothenoyl)-L-cysteine <=> ADP + (R)-4'-Phosphopantothenoyl-L-cysteine (R04391, EC 2.7.1.33). Catalysed by type I pantothenate kinase: coaA.

[Modules complete in this genome]
- Valine/isoleucine biosynthesis, pyruvate => valine / 2-oxobutanoate => isoleucine (M00019)
- Pantothenate biosynthesis, valine/L-aspartate => pantothenate (M00119)
- Coenzyme A biosynthesis, pantothenate => CoA (M00120)
